# Styrene degradation - Variibacter gotjawalensis
KEGG pathway vgo00643
Organism: Variibacter gotjawalensis (Prokaryotes > Bacteria > Alphaproteobacteria > Variibacter)
Genes are placed on KEGG's reference pathway by orthology. The organism may not use every step.
Class: Metabolism > Xenobiotics biodegradation and metabolism

[Reactions]
* Homogentisate => 4-Maleylacetoacetate. Homogentisate + Oxygen <=> 4-Maleylacetoacetate (R02519, EC 1.13.11.5). Catalysed by homogentisate 1,2-dioxygenase: hmgA (GJW-30_1_01001).
* 4-Fumarylacetoacetate => Fumarate + Acetoacetate. Acetoacetate + Fumarate <=> 4-Fumarylacetoacetate + H2O (R01364, EC 3.7.1.2). Catalysed by fumarylacetoacetase: GJW-30_1_03978.
* Acrylic acid => Propenoyl-CoA. Acetyl-CoA + Acrylic acid <=> Acetate + Propenoyl-CoA (R05509, EC 2.8.3.12). Catalysed by glutaconate CoA-transferase, subunit A: catI (GJW-30_1_03980); glutaconate CoA-transferase, subunit B: catJ (GJW-30_1_03981).
* Acrylonitrile => Acrylamide. Acrylamide <=> Acrylonitrile + H2O (R05379, EC 4.2.1.84). Catalysed by nitrile hydratase subunit alpha: nhhA (GJW-30_1_02483); nitrile hydratase subunit beta: GJW-30_1_02482.
* Acrylamide => Acrylic acid. Acrylic acid + Ammonia <=> Acrylamide + H2O (R05551, EC 3.5.1.4). Catalysed by amidase: gatA_1 (GJW-30_1_00133), aam_1 (GJW-30_1_00153), aam_3 (GJW-30_1_04120).
* 3-Vinylcatechol => 2-Hydroxy-6-oxoocta-2,4,7-trienoate. 3-Vinylcatechol + Oxygen <=> 2-Hydroxy-6-oxoocta-2,4,7-trienoate (R05404, EC 1.13.11.2). Catalysed by catechol 2,3-dioxygenase: catE (GJW-30_1_02263).
* Phenylacetonitrile => 2-Phenylacetamide. Phenylacetonitrile + H2O <=> 2-Phenylacetamide (R07854, EC 4.2.1.84). Catalysed by nitrile hydratase subunit alpha: nhhA; nitrile hydratase subunit beta: GJW-30_1_02482.
* 2-Phenylacetamide => Phenylacetic acid. 2-Phenylacetamide + H2O <=> Phenylacetic acid + Ammonia (R02540, EC 3.5.1.4). Catalysed by amidase: gatA_1, aam_1, aam_3.
* Phenylacetonitrile => Phenylacetic acid. Phenylacetonitrile + 2 H2O <=> Phenylacetic acid + Ammonia (R07855, EC 3.5.5.1). Catalysed by nitrilase: nitA (GJW-30_1_02102), GJW-30_1_04098.
